CDP-diacylglycerol biosynthesis in Plasmodium falciparum

Class: Phospholipid metabolism. Proteins placed by automatic annotation (unreviewed entries).

Sub-pathway: CDP-diacylglycerol from sn-glycerol 3-phosphate
Step 3 of 3: phosphatidate cytidylyltransferase (EC 2.7.7.41). Genes: Q9NIH5
  a 1,2-diacyl-sn-glycero-3-phosphate + CTP + H(+) = a CDP-1,2-diacyl-sn-glycerol + diphosphate [RHEA:16229]
